Organism: Fragaria vesca
Source: MapMan bin assignment (PLAZA 5.0)

Genes assigned to this bin (2):
- FvH4_2g16380
- FvH4_5g27680

MapMan bin: Lipid metabolism > glycerolipid biosynthesis > phosphatidate > endoplasmic reticulum phosphatidate biosynthesis > glycerol-3-phosphate acyltransferase (GPAT9)
Identifier: 5.2.1.2.3
Parent bin: Lipid metabolism > glycerolipid biosynthesis > phosphatidate > endoplasmic reticulum phosphatidate biosynthesis
